Arginine and proline metabolism - Neisseria dentiae
KEGG pathway ndn00330
Organism: Neisseria dentiae (Prokaryotes > Bacteria > Betaproteobacteria > Neisseria)
Genes are placed on KEGG's reference pathway by orthology. The organism may not use every step.
Class: Metabolism > Amino acid metabolism

Proline biosynthesis, glutamate => proline (module M00015, complete in this genome):
1) L-Glutamate => L-Glutamyl 5-phosphate. ATP + L-Glutamate <=> ADP + L-Glutamyl 5-phosphate (R00239, EC 2.7.2.11). Catalysed by glutamate 5-kinase: H3L92_12300.
2) L-Glutamyl 5-phosphate => L-Glutamate 5-semialdehyde. L-Glutamate 5-semialdehyde + Orthophosphate + NADP+ <=> L-Glutamyl 5-phosphate + NADPH + H+ (R03313, EC 1.2.1.41). Catalysed by glutamate-5-semialdehyde dehydrogenase: H3L92_05675.
3) L-Glutamate 5-semialdehyde <=> (S)-1-Pyrroline-5-carboxylate. L-Glutamate 5-semialdehyde <=> (S)-1-Pyrroline-5-carboxylate + H2O (R03314). Non-enzymatic.
4) (S)-1-Pyrroline-5-carboxylate <=> L-Proline. L-Proline + NADP+ <=> (S)-1-Pyrroline-5-carboxylate + NADPH + H+ (R01251, EC 1.5.1.2). Catalysed by pyrroline-5-carboxylate reductase: H3L92_11240.

Proline degradation, proline => glutamate (module M00970, complete in this genome):
1) L-Proline => (S)-1-Pyrroline-5-carboxylate. L-Proline + Quinone <=> (S)-1-Pyrroline-5-carboxylate + Hydroquinone (R01253, EC 1.5.5.2). Catalysed by RHH-type transcriptional regulator, proline utilization regulon repressor / proline dehydrogenase / delta 1-pyrroline-5-carboxylate dehydrogenase: putA (H3L92_00470).
2) (S)-1-Pyrroline-5-carboxylate <=> L-Glutamate 5-semialdehyde. L-Glutamate 5-semialdehyde <=> (S)-1-Pyrroline-5-carboxylate + H2O (R03314). Non-enzymatic.
3) L-Glutamate 5-semialdehyde => L-Glutamate. L-Glutamate 5-semialdehyde + NADP+ + H2O <=> L-Glutamate + NADPH + H+ (R13148, EC 1.2.1.88). Catalysed by RHH-type transcriptional regulator, proline utilization regulon repressor / proline dehydrogenase / delta 1-pyrroline-5-carboxylate dehydrogenase: putA.

Polyamine biosynthesis, arginine => agmatine => putrescine => spermidine (module M00133, partly present):
1) L-Arginine => Agmatine. L-Arginine <=> Agmatine + CO2 (R00566, EC 4.1.1.19). Catalysed by arginine decarboxylase: speA (H3L92_08205).
2) Agmatine => Putrescine. Agmatine + H2O <=> Putrescine + Urea (R01157, EC 3.5.3.11). Catalysed by agmatinase: speB (H3L92_02230).
3) New starting compound: S-Adenosyl-L-methionine => S-Adenosylmethioninamine. Reaction R00178. No gene is listed for this step.
4) S-Adenosylmethioninamine + Putrescine => Spermidine. S-Adenosylmethioninamine + Putrescine <=> 5'-Methylthioadenosine + Spermidine (R01920, EC 2.5.1.16). Catalysed by spermidine synthase: H3L92_05900.

Further reactions:
- N4-Acetylaminobutanal => 4-Acetamidobutanoate. N4-Acetylaminobutanal + NAD+ + H2O <=> 4-Acetamidobutanoate + NADH + H+ (R05050, EC 1.2.1.3). Catalysed by aldehyde dehydrogenase (NAD+): H3L92_11990.
- (S)-1-Pyrroline-5-carboxylate <=> L-Proline. L-Proline + NAD+ <=> (S)-1-Pyrroline-5-carboxylate + NADH + H+ (R01248, EC 1.5.1.2). Catalysed by pyrroline-5-carboxylate reductase: H3L92_11240.
- 4-Aminobutyraldehyde => 4-Aminobutanoate. 4-Aminobutyraldehyde + NADP+ + H2O <=> 4-Aminobutanoate + NADPH + H+ (R01986, EC 1.2.1.3). Catalysed by aldehyde dehydrogenase (NAD+): H3L92_11990.
- 4-Aminobutyraldehyde => 4-Aminobutanoate. 4-Aminobutyraldehyde + NAD+ + H2O <=> 4-Aminobutanoate + NADH + H+ (R02549, EC 1.2.1.3). Catalysed by aldehyde dehydrogenase (NAD+): H3L92_11990.
- Spermidine => 4-Aminobutyraldehyde. Spermidine + Oxygen + H2O <=> 1,3-Diaminopropane + 4-Aminobutyraldehyde + Hydrogen peroxide (R01914, EC 1.5.99.6). Catalysed by spermidine dehydrogenase: H3L92_04715.
- Spermidine => 4-Aminobutyraldehyde. Spermidine + Acceptor + H2O <=> 1,3-Diaminopropane + 4-Aminobutyraldehyde + Reduced acceptor (R01915, EC 1.5.99.6). Catalysed by spermidine dehydrogenase: H3L92_04715.
- L-Glutamate 5-semialdehyde => L-Glutamate. L-Glutamate 5-semialdehyde + NAD+ + H2O <=> L-Glutamate + NADH + H+ (R00245, EC 1.2.1.88). Catalysed by RHH-type transcriptional regulator, proline utilization regulon repressor / proline dehydrogenase / delta 1-pyrroline-5-carboxylate dehydrogenase: putA.
- (S)-1-Pyrroline-5-carboxylate => L-Glutamate. (S)-1-Pyrroline-5-carboxylate + NAD+ + 2 H2O <=> L-Glutamate + NADH + H+ (R00707, EC 1.2.1.88). Catalysed by RHH-type transcriptional regulator, proline utilization regulon repressor / proline dehydrogenase / delta 1-pyrroline-5-carboxylate dehydrogenase: putA.
- L-1-Pyrroline-3-hydroxy-5-carboxylate => Hydroxyproline. Hydroxyproline + NAD+ <=> L-1-Pyrroline-3-hydroxy-5-carboxylate + NADH + H+ (R03291, EC 1.5.1.2). Catalysed by pyrroline-5-carboxylate reductase: H3L92_11240.
- L-1-Pyrroline-3-hydroxy-5-carboxylate => Hydroxyproline. Hydroxyproline + NADP+ <=> L-1-Pyrroline-3-hydroxy-5-carboxylate + NADPH + H+ (R03293, EC 1.5.1.2). Catalysed by pyrroline-5-carboxylate reductase: H3L92_11240.
- L-4-Hydroxyglutamate semialdehyde => L-erythro-4-Hydroxyglutamate. L-erythro-4-Hydroxyglutamate + NADH + H+ <=> L-4-Hydroxyglutamate semialdehyde + NAD+ + H2O (R05051, EC 1.2.1.88). Catalysed by RHH-type transcriptional regulator, proline utilization regulon repressor / proline dehydrogenase / delta 1-pyrroline-5-carboxylate dehydrogenase: putA.
- L-erythro-4-Hydroxyglutamate => (4R)-4-Hydroxy-2-oxoglutarate. L-erythro-4-Hydroxyglutamate + 2-Oxoglutarate <=> (4R)-4-Hydroxy-2-oxoglutarate + L-Glutamate (R05052, EC 2.6.1.1). Catalysed by aspartate aminotransferase: H3L92_07180.
- L-1-Pyrroline-3-hydroxy-5-carboxylate => L-erythro-4-Hydroxyglutamate. L-1-Pyrroline-3-hydroxy-5-carboxylate + NAD+ + 2 H2O <=> L-erythro-4-Hydroxyglutamate + NADH + H+ (R04444, EC 1.2.1.88). Catalysed by RHH-type transcriptional regulator, proline utilization regulon repressor / proline dehydrogenase / delta 1-pyrroline-5-carboxylate dehydrogenase: putA.
- L-1-Pyrroline-3-hydroxy-5-carboxylate => L-erythro-4-Hydroxyglutamate. L-1-Pyrroline-3-hydroxy-5-carboxylate + NADP+ + 2 H2O <=> L-erythro-4-Hydroxyglutamate + NADPH + H+ (R04445, EC 1.2.1.88). Catalysed by RHH-type transcriptional regulator, proline utilization regulon repressor / proline dehydrogenase / delta 1-pyrroline-5-carboxylate dehydrogenase: putA.

Modules complete in this genome:
- Proline biosynthesis, glutamate => proline (M00015)
- Proline degradation, proline => glutamate (M00970)
